Organism: Maritimibacter alkaliphilus HTCC2654. Proteins placed by automatic annotation (unreviewed entries).

Sub-pathway: cob(II)yrinate a,c-diamide from precorrin-2 (aerobic route)
Step 9 of 10: hydrogenobyrinic acid a,c-diamide synthase (glutamine-hydrolyzing) (EC 6.3.5.9). Genes: cobB (RB2654_01775, A3VJU4)
  hydrogenobyrinate + 2 L-glutamine + 2 ATP + 2 H2O = hydrogenobyrinate a,c-diamide + 2 L-glutamate + 2 ADP + 2 phosphate + 2 H(+) [RHEA:12544]

Sub-pathway: adenosylcobalamin from cob(II)yrinate a,c-diamide
Step 2 of 7: corrinoid adenosyltransferase (EC 2.5.1.17). Genes: RB2654_11438 (A3VFJ3), RB2654_11563 (A3VFL8)
  2 cob(II)alamin + reduced [electron-transfer flavoprotein] + 2 ATP = 2 adenosylcob(III)alamin + 2 triphosphate + oxidized [electron-transfer flavoprotein] + 3 H(+) [RHEA:28671]
  2 cob(II)yrinate a,c diamide + reduced [electron-transfer flavoprotein] + 2 ATP = 2 adenosylcob(III)yrinate a,c-diamide + 2 triphosphate + oxidized [electron-transfer flavoprotein] + 3 H(+) [RHEA:11528]
Step 5 of 7: adenosylcobinamide-phosphate guanylyltransferase (EC 2.7.7.62); adenosylcobinamide kinase (EC 2.7.1.156). Genes: RB2654_08902 (A3VHX1)
  adenosylcob(III)inamide phosphate + GTP + H(+) = adenosylcob(III)inamide-GDP + diphosphate [RHEA:22712]
  adenosylcob(III)inamide + ATP = adenosylcob(III)inamide phosphate + ADP + H(+) [RHEA:15769]
  adenosylcob(III)inamide + GTP = adenosylcob(III)inamide phosphate + GDP + H(+) [RHEA:15765]
Step 7 of 7: adenosylcobinamide-GDP ribazoletransferase (EC 2.7.8.26). Genes: cobS (RB2654_05360, A3VL36)
  alpha-ribazole + adenosylcob(III)inamide-GDP = adenosylcob(III)alamin + GMP + H(+) [RHEA:16049]
  alpha-ribazole 5'-phosphate + adenosylcob(III)inamide-GDP = adenosylcob(III)alamin 5'-phosphate + GMP + H(+) [RHEA:23560]

Not placed at a step:
Other members. Genes: cobQ (RB2654_19598, A3VA80), RB2654_16306 (A3VBB6), RB2654_16311 (A3VBB7), RB2654_16316 (A3VBB8), RB2654_16321 (A3VBB9), RB2654_16326 (A3VBC0), cobD (RB2654_11358, A3VFH7), RB2654_01785 (A3VJU6)

Pathway: adenosylcobalamin biosynthesis (cofactor biosynthesis) in Maritimibacter alkaliphilus HTCC2654.
